Clusters of the STRING functional association network
Organism: Streptomyces speibonae

Mixed, incl. Mycothiol metabolic process, and L-methylmalonyl-CoA metabolic process: GCA_000715605_00776 (Hypothetical protein); GCA_000715605_00777 (Hypothetical protein); GCA_000715605_00778 (Hypothetical protein); GCA_000715605_02184 (Hypothetical protein); mshB_1 (1D-myo-inositol 2-acetamido-2-deoxy-alpha-D-glucopyranoside deacetylas); mshB_2 (1D-myo-inositol 2-acetamido-2-deoxy-alpha-D-glucopyranoside deacetylas); greA (Transcription elongation factor GreA); GCA_000715605_04189 (Hypothetical protein); mca (Mycothiol S-conjugate amidase); GCA_000715605_04191 (Hypothetical protein); GCA_000715605_05260 (Hypothetical protein); mshD_4 (Mycothiol acetyltransferase); GCA_000715605_05655 (Thioredoxin-like reductase); GCA_000715605_06771 (Hypothetical protein); GCA_000715605_06772 (Universal stress protein); GCA_000715605_07789 (Hypothetical protein); GCA_000715605_07790 (Hypothetical protein); mshC_2 (L-cysteine:1D-myo-inositol 2-amino-2-deoxy-alpha-D-glucopyranoside lig); GCA_000715605_08695 (Hypothetical protein); GCA_000715605_08897 (Thioredoxin-like reductase)
Mixed, incl. Mycothiol biosynthetic process, and DSBA-like thioredoxin domain: mshB_1 (1D-myo-inositol 2-acetamido-2-deoxy-alpha-D-glucopyranoside deacetylas); mshB_2 (1D-myo-inositol 2-acetamido-2-deoxy-alpha-D-glucopyranoside deacetylas); mshD_4 (Mycothiol acetyltransferase); GCA_000715605_05655 (Thioredoxin-like reductase); GCA_000715605_06771 (Hypothetical protein); GCA_000715605_06772 (Universal stress protein); GCA_000715605_07789 (Hypothetical protein); GCA_000715605_07790 (Hypothetical protein); mshC_2 (L-cysteine:1D-myo-inositol 2-amino-2-deoxy-alpha-D-glucopyranoside lig); GCA_000715605_08695 (Hypothetical protein); GCA_000715605_08897 (Thioredoxin-like reductase)
Mycothiol biosynthetic process, and Histidine phosphatase superfamily (branch 1): mshB_1 (1D-myo-inositol 2-acetamido-2-deoxy-alpha-D-glucopyranoside deacetylas); mshD_4 (Mycothiol acetyltransferase); GCA_000715605_07789 (Hypothetical protein); GCA_000715605_07790 (Hypothetical protein); mshC_2 (L-cysteine:1D-myo-inositol 2-amino-2-deoxy-alpha-D-glucopyranoside lig); GCA_000715605_08897 (Thioredoxin-like reductase)
L-methylmalonyl-CoA metabolic process, and CGNR zinc finger: GCA_000715605_00776 (Hypothetical protein); GCA_000715605_00777 (Hypothetical protein); GCA_000715605_00778 (Hypothetical protein); GCA_000715605_02184 (Hypothetical protein); GCA_000715605_05260 (Hypothetical protein)
Universal stress protein family: GCA_000715605_06359 (Universal stress protein); GCA_000715605_06714 (Universal stress protein); GCA_000715605_07237 (Universal stress protein); GCA_000715605_07261 (Universal stress protein); GCA_000715605_07262 (Universal stress protein/MSMEI_3859); GCA_000715605_07266 (Universal stress protein); GCA_000715605_07267 (Universal stress protein); GCA_000715605_07279 (Universal stress protein/MSMEI_3859); GCA_000715605_07294 (Universal stress protein); GCA_000715605_09284 (Universal stress protein/MSMEI_3859); GCA_000715605_09504 (Universal stress protein/MSMEI_3859)
Universal stress protein family: GCA_000715605_06359 (Universal stress protein); GCA_000715605_07237 (Universal stress protein); GCA_000715605_07261 (Universal stress protein); GCA_000715605_07266 (Universal stress protein); GCA_000715605_07267 (Universal stress protein); GCA_000715605_07294 (Universal stress protein)
Mixed, incl. Protein of unknown function (DUF664), and Pyridoxamine 5-phosphate oxidase: GCA_000715605_01507 (Hypothetical protein); GCA_000715605_05691 (Hypothetical protein); GCA_000715605_05692 (Hypothetical protein); GCA_000715605_07588 (Hypothetical protein); GCA_000715605_09154 (Hypothetical protein); GCA_000715605_09155 (Hypothetical protein); GCA_000715605_09156 (Hypothetical protein)
Mixed, incl. PAC2 family, and RNA ligase activity: GCA_000715605_01203 (Hypothetical protein); GCA_000715605_01204 (Putative HTH-type transcriptional regulator); thpR_1 (RNA 2',3'-cyclic phosphodiesterase); GCA_000715605_03138 (Hypothetical protein); GCA_000715605_03139 (Hypothetical protein); GCA_000715605_07752 (Hypothetical protein); GCA_000715605_07753 (Hypothetical protein); atl (DNA base-flipping protein); GCA_000715605_07793 (Hypothetical protein); icaR_3 (Biofilm operon icaADBC HTH-type negative transcriptional regulator Ica); GCA_000715605_09362 (Hypothetical protein); GCA_000715605_09364 (Hypothetical protein); GCA_000715605_10093 (Hypothetical protein)
Mixed, incl. PAC2 family, and 6-O-methylguanine DNA methyltransferase, DNA binding domain: GCA_000715605_03138 (Hypothetical protein); GCA_000715605_03139 (Hypothetical protein); GCA_000715605_07752 (Hypothetical protein); GCA_000715605_07753 (Hypothetical protein); atl (DNA base-flipping protein); GCA_000715605_07793 (Hypothetical protein); GCA_000715605_10093 (Hypothetical protein)
Mixed, incl. RNA ligase activity, and Ribbon-helix-helix protein, copG family: GCA_000715605_01203 (Hypothetical protein); GCA_000715605_01204 (Putative HTH-type transcriptional regulator); thpR_1 (RNA 2',3'-cyclic phosphodiesterase); icaR_3 (Biofilm operon icaADBC HTH-type negative transcriptional regulator Ica); GCA_000715605_09362 (Hypothetical protein); GCA_000715605_09364 (Hypothetical protein)
Mixed, incl. Cationic antimicrobial peptide (CAMP) resistance, and PmbA/TldA metallopeptidase domain 1: rpfB (Resuscitation-promoting factor RpfB); GCA_000715605_00651 (Hypothetical protein); rpfA_1 (Resuscitation-promoting factor RpfA); rpfA_2 (Resuscitation-promoting factor RpfA); GCA_000715605_01049 (Hypothetical protein); GCA_000715605_01698 (Hypothetical protein); GCA_000715605_01699 (Putative MFS-type transporter); GCA_000715605_01701 (Hypothetical protein); GCA_000715605_01703 (Hypothetical protein); lppS (Putative L,D-transpeptidase LppS); ldtB_1 (L,D-transpeptidase 2); mshD_1 (Mycothiol acetyltransferase); GCA_000715605_02388 (Hypothetical protein); GCA_000715605_03408 (Hypothetical protein); tldD (Metalloprotease TldD); GCA_000715605_03425 (Hypothetical protein); GCA_000715605_03452 (Putative ATPase); GCA_000715605_03454 (Iron-sulfur cluster carrier protein); GCA_000715605_03969 (Hypothetical protein); GCA_000715605_03970 (Hypothetical protein); GCA_000715605_03983 (Hypothetical protein); GCA_000715605_03984 (Hypothetical protein); GCA_000715605_04007 (Hypothetical protein); GCA_000715605_04139 (Hypothetical protein); mshD_2 (Mycothiol acetyltransferase); GCA_000715605_04141 (Hypothetical protein); GCA_000715605_04170 (Hypothetical protein); GCA_000715605_04171 (Hypothetical protein); ldtB_2 (L,D-transpeptidase 2); GCA_000715605_04603 (Hypothetical protein); cmoM_1 (tRNA 5-carboxymethoxyuridine methyltransferase); ldtB_3 (L,D-transpeptidase 2); GCA_000715605_04657 (Hypothetical protein); GCA_000715605_04996 (Hypothetical protein); lip3 (Lipase 3); GCA_000715605_05082 (Hypothetical protein); GCA_000715605_05089 (Hypothetical protein); GCA_000715605_05157 (Hypothetical protein); GCA_000715605_05574 (Hypothetical protein); GCA_000715605_05758 (Hypothetical protein); cmoM_2 (tRNA 5-carboxymethoxyuridine methyltransferase); GCA_000715605_06729 (Hypothetical protein); rpf2 (Resuscitation-promoting factor Rpf2); GCA_000715605_07167 (Hypothetical protein); GCA_000715605_08993 (Hypothetical protein); GCA_000715605_08994 (Hypothetical protein); GCA_000715605_08995 (Hypothetical protein); GCA_000715605_08996 (Hypothetical protein); GCA_000715605_08997 (Putative DNA-binding proteinA); GCA_000715605_08998 (Putative phosphatase); ybjJ_3 (Inner membrane protein YbjJ); GCA_000715605_09450 (Hypothetical protein); GCA_000715605_09456 (Hypothetical protein); GCA_000715605_09462 (Hypothetical protein); gph_3 (Phosphoglycolate phosphatase); GCA_000715605_09710 (Hypothetical protein)
Mostly uncharacterized, incl. Transglycosylase-like domain, and L,D-transpeptidase catalytic domain: rpfB (Resuscitation-promoting factor RpfB); GCA_000715605_00651 (Hypothetical protein); rpfA_1 (Resuscitation-promoting factor RpfA); rpfA_2 (Resuscitation-promoting factor RpfA); GCA_000715605_01049 (Hypothetical protein); GCA_000715605_01703 (Hypothetical protein); lppS (Putative L,D-transpeptidase LppS); ldtB_1 (L,D-transpeptidase 2); mshD_1 (Mycothiol acetyltransferase); GCA_000715605_02388 (Hypothetical protein); GCA_000715605_03425 (Hypothetical protein); GCA_000715605_03452 (Putative ATPase); GCA_000715605_03454 (Iron-sulfur cluster carrier protein); GCA_000715605_03969 (Hypothetical protein); GCA_000715605_03970 (Hypothetical protein); GCA_000715605_03983 (Hypothetical protein); GCA_000715605_03984 (Hypothetical protein); GCA_000715605_04007 (Hypothetical protein); GCA_000715605_04170 (Hypothetical protein); GCA_000715605_04171 (Hypothetical protein); ldtB_2 (L,D-transpeptidase 2); GCA_000715605_04603 (Hypothetical protein); cmoM_1 (tRNA 5-carboxymethoxyuridine methyltransferase); ldtB_3 (L,D-transpeptidase 2); GCA_000715605_04657 (Hypothetical protein); GCA_000715605_05082 (Hypothetical protein); GCA_000715605_05089 (Hypothetical protein); GCA_000715605_05157 (Hypothetical protein); GCA_000715605_05758 (Hypothetical protein); cmoM_2 (tRNA 5-carboxymethoxyuridine methyltransferase); GCA_000715605_06729 (Hypothetical protein); rpf2 (Resuscitation-promoting factor Rpf2); GCA_000715605_07167 (Hypothetical protein); GCA_000715605_08993 (Hypothetical protein); GCA_000715605_08994 (Hypothetical protein); GCA_000715605_08995 (Hypothetical protein); GCA_000715605_08996 (Hypothetical protein); GCA_000715605_08997 (Putative DNA-binding proteinA); GCA_000715605_08998 (Putative phosphatase); ybjJ_3 (Inner membrane protein YbjJ); GCA_000715605_09450 (Hypothetical protein); GCA_000715605_09456 (Hypothetical protein); GCA_000715605_09462 (Hypothetical protein)
Mostly uncharacterized, incl. Arsenite transport, and Ubiquinone binding: GCA_000715605_00651 (Hypothetical protein); GCA_000715605_01049 (Hypothetical protein); mshD_1 (Mycothiol acetyltransferase); GCA_000715605_02388 (Hypothetical protein); GCA_000715605_03425 (Hypothetical protein); GCA_000715605_03452 (Putative ATPase); GCA_000715605_03454 (Iron-sulfur cluster carrier protein); GCA_000715605_04007 (Hypothetical protein); GCA_000715605_04603 (Hypothetical protein); cmoM_1 (tRNA 5-carboxymethoxyuridine methyltransferase); GCA_000715605_04657 (Hypothetical protein); GCA_000715605_05157 (Hypothetical protein); GCA_000715605_05758 (Hypothetical protein); cmoM_2 (tRNA 5-carboxymethoxyuridine methyltransferase); GCA_000715605_07167 (Hypothetical protein); GCA_000715605_08993 (Hypothetical protein); GCA_000715605_08994 (Hypothetical protein); GCA_000715605_08995 (Hypothetical protein); GCA_000715605_08996 (Hypothetical protein); GCA_000715605_08997 (Putative DNA-binding proteinA); GCA_000715605_08998 (Putative phosphatase); ybjJ_3 (Inner membrane protein YbjJ); GCA_000715605_09450 (Hypothetical protein); GCA_000715605_09456 (Hypothetical protein); GCA_000715605_09462 (Hypothetical protein)
Mixed, incl. Arsenite transport, and Ubiquinone binding: GCA_000715605_00651 (Hypothetical protein); GCA_000715605_01049 (Hypothetical protein); mshD_1 (Mycothiol acetyltransferase); GCA_000715605_02388 (Hypothetical protein); GCA_000715605_03425 (Hypothetical protein); GCA_000715605_03452 (Putative ATPase); GCA_000715605_03454 (Iron-sulfur cluster carrier protein); GCA_000715605_04007 (Hypothetical protein); GCA_000715605_04603 (Hypothetical protein); cmoM_1 (tRNA 5-carboxymethoxyuridine methyltransferase); GCA_000715605_04657 (Hypothetical protein); GCA_000715605_05157 (Hypothetical protein); GCA_000715605_05758 (Hypothetical protein); cmoM_2 (tRNA 5-carboxymethoxyuridine methyltransferase); GCA_000715605_07167 (Hypothetical protein); GCA_000715605_09450 (Hypothetical protein); GCA_000715605_09456 (Hypothetical protein); GCA_000715605_09462 (Hypothetical protein)
Mixed, incl. Arsenite transport, and Ubiquinone binding: GCA_000715605_00651 (Hypothetical protein); GCA_000715605_01049 (Hypothetical protein); mshD_1 (Mycothiol acetyltransferase); GCA_000715605_02388 (Hypothetical protein); GCA_000715605_03425 (Hypothetical protein); GCA_000715605_03452 (Putative ATPase); GCA_000715605_03454 (Iron-sulfur cluster carrier protein); cmoM_1 (tRNA 5-carboxymethoxyuridine methyltransferase); GCA_000715605_04657 (Hypothetical protein); GCA_000715605_05157 (Hypothetical protein); GCA_000715605_05758 (Hypothetical protein); cmoM_2 (tRNA 5-carboxymethoxyuridine methyltransferase); GCA_000715605_07167 (Hypothetical protein)
Mixed, incl. Arsenite transport, and Putative bacterial sensory transduction regulator: GCA_000715605_01049 (Hypothetical protein); GCA_000715605_03425 (Hypothetical protein); GCA_000715605_03452 (Putative ATPase); GCA_000715605_03454 (Iron-sulfur cluster carrier protein); GCA_000715605_04657 (Hypothetical protein); GCA_000715605_05157 (Hypothetical protein)
Mixed, incl. Peptidoglycan biosynthesis, and Porphyrin and chlorophyll metabolism: GCA_000715605_04007 (Hypothetical protein); GCA_000715605_04603 (Hypothetical protein); GCA_000715605_09450 (Hypothetical protein); GCA_000715605_09456 (Hypothetical protein); GCA_000715605_09462 (Hypothetical protein)
Mixed, incl. Phosphatase, and Helix-turn-helix domain: GCA_000715605_08993 (Hypothetical protein); GCA_000715605_08994 (Hypothetical protein); GCA_000715605_08997 (Putative DNA-binding proteinA); GCA_000715605_08998 (Putative phosphatase); ybjJ_3 (Inner membrane protein YbjJ)
Mixed, incl. Transglycosylase-like domain, and L,D-transpeptidase catalytic domain: rpfB (Resuscitation-promoting factor RpfB); rpfA_1 (Resuscitation-promoting factor RpfA); rpfA_2 (Resuscitation-promoting factor RpfA); GCA_000715605_01703 (Hypothetical protein); lppS (Putative L,D-transpeptidase LppS); ldtB_1 (L,D-transpeptidase 2); GCA_000715605_03969 (Hypothetical protein); GCA_000715605_03970 (Hypothetical protein); GCA_000715605_03983 (Hypothetical protein); GCA_000715605_03984 (Hypothetical protein); GCA_000715605_04170 (Hypothetical protein); GCA_000715605_04171 (Hypothetical protein); ldtB_2 (L,D-transpeptidase 2); ldtB_3 (L,D-transpeptidase 2); GCA_000715605_05082 (Hypothetical protein); GCA_000715605_05089 (Hypothetical protein); GCA_000715605_06729 (Hypothetical protein); rpf2 (Resuscitation-promoting factor Rpf2)
Transglycosylase-like domain, and L,D-transpeptidase catalytic domain: rpfB (Resuscitation-promoting factor RpfB); rpfA_1 (Resuscitation-promoting factor RpfA); rpfA_2 (Resuscitation-promoting factor RpfA); GCA_000715605_01703 (Hypothetical protein); lppS (Putative L,D-transpeptidase LppS); ldtB_1 (L,D-transpeptidase 2); ldtB_3 (L,D-transpeptidase 2); GCA_000715605_05082 (Hypothetical protein); GCA_000715605_05089 (Hypothetical protein); GCA_000715605_06729 (Hypothetical protein); rpf2 (Resuscitation-promoting factor Rpf2)
Transglycosylase-like domain, and L,D-transpeptidase catalytic domain: rpfA_1 (Resuscitation-promoting factor RpfA); rpfA_2 (Resuscitation-promoting factor RpfA); GCA_000715605_01703 (Hypothetical protein); lppS (Putative L,D-transpeptidase LppS); ldtB_1 (L,D-transpeptidase 2)
Mixed, incl. PmbA/TldA metallopeptidase domain 1, and HAD-hyrolase-like: GCA_000715605_01698 (Hypothetical protein); GCA_000715605_01699 (Putative MFS-type transporter); GCA_000715605_01701 (Hypothetical protein); GCA_000715605_03408 (Hypothetical protein); tldD (Metalloprotease TldD); GCA_000715605_04139 (Hypothetical protein); mshD_2 (Mycothiol acetyltransferase); GCA_000715605_04141 (Hypothetical protein); GCA_000715605_04996 (Hypothetical protein); lip3 (Lipase 3); GCA_000715605_05574 (Hypothetical protein); gph_3 (Phosphoglycolate phosphatase); GCA_000715605_09710 (Hypothetical protein)
Mixed, incl. PmbA/TldA metallopeptidase domain 1, and Xenobiotic catabolic process: GCA_000715605_01698 (Hypothetical protein); GCA_000715605_01699 (Putative MFS-type transporter); GCA_000715605_01701 (Hypothetical protein); GCA_000715605_03408 (Hypothetical protein); tldD (Metalloprotease TldD); GCA_000715605_04996 (Hypothetical protein); lip3 (Lipase 3)
Mixed, incl. HAD-hyrolase-like, and Acetyltransferase (GNAT) domain: GCA_000715605_04139 (Hypothetical protein); mshD_2 (Mycothiol acetyltransferase); GCA_000715605_04141 (Hypothetical protein); GCA_000715605_05574 (Hypothetical protein); gph_3 (Phosphoglycolate phosphatase); GCA_000715605_09710 (Hypothetical protein)
Mostly uncharacterized, incl. Ferrous iron binding, and Major Facilitator Superfamily: GCA_000715605_01177 (Hypothetical protein); GCA_000715605_01178 (Hypothetical protein); GCA_000715605_01180 (Hypothetical protein); GCA_000715605_01181 (Hypothetical protein); GCA_000715605_01182 (Hypothetical protein); GCA_000715605_01183 (Hypothetical protein); GCA_000715605_01184 (Hypothetical protein); GCA_000715605_01193 (Hypothetical protein); GCA_000715605_01194 (Hypothetical protein); GCA_000715605_01195 (Hypothetical protein); GCA_000715605_06170 (Hypothetical protein)
Mixed, incl. Ferrous iron binding, and Major Facilitator Superfamily: GCA_000715605_01177 (Hypothetical protein); GCA_000715605_01178 (Hypothetical protein); GCA_000715605_01183 (Hypothetical protein); GCA_000715605_01195 (Hypothetical protein); GCA_000715605_06170 (Hypothetical protein)
Mixed, incl. Siderophore metabolic process, and N-acetyltransferase activity: ydaF_1 (Putative ribosomal N-acetyltransferase YdaF); GCA_000715605_00508 (5-formyltetrahydrofolate cyclo-ligase); speG_1 (Spermidine N(1)-acetyltransferase); GCA_000715605_00874 (Hypothetical protein); GCA_000715605_01132 (Hypothetical protein); GCA_000715605_01133 (Hypothetical protein); GCA_000715605_02446 (Hypothetical protein); GCA_000715605_02447 (Hypothetical protein); GCA_000715605_02448 (Hypothetical protein); irtA_1 (Iron import ATP-binding/permease protein IrtA); GCA_000715605_02450 (Hypothetical protein); GCA_000715605_02451 (Hypothetical protein); GCA_000715605_02452 (Hypothetical protein); acyII (Penicillin acylase 2); iucB_1 (N(6)-hydroxylysine O-acetyltransferase); GCA_000715605_02455 (Hypothetical protein); gdhIV (Glucose 1-dehydrogenase 4); iucD_1 (L-lysine N6-monooxygenase); GCA_000715605_03735 (Hypothetical protein); speG_2 (Spermidine N(1)-acetyltransferase); GCA_000715605_03737 (Hypothetical protein); GCA_000715605_03738 (Hypothetical protein); GCA_000715605_03739 (Hypothetical protein); GCA_000715605_05571 (Hypothetical protein); ydaF_3 (Putative ribosomal N-acetyltransferase YdaF); ywnH_1 (Putative phosphinothricin acetyltransferase YwnH); GCA_000715605_06031 (Hypothetical protein); GCA_000715605_06032 (Hypothetical protein); GCA_000715605_06033 (Hypothetical protein); GCA_000715605_06034 (Hypothetical protein); GCA_000715605_06035 (Hypothetical protein); GCA_000715605_06036 (Hypothetical protein); iucB_2 (N(6)-hydroxylysine O-acetyltransferase); iucA_1 (N(2)-citryl-N(6)-acetyl-N(6)-hydroxylysine synthase); GCA_000715605_06364 (Hypothetical protein); GCA_000715605_06365 (Hypothetical protein); pvdA (L-ornithine N(5)-monooxygenase); iucC (Aerobactin synthase); iucB_3 (N(6)-hydroxylysine O-acetyltransferase); iucD_2 (L-lysine N6-monooxygenase); ddc (L-2,4-diaminobutyrate decarboxylase); GCA_000715605_07398 (Hypothetical protein); GCA_000715605_08549 (Hypothetical protein); GCA_000715605_08550 (Hypothetical protein); GCA_000715605_10114 (Hypothetical protein)
Mixed, incl. Siderophore metabolic process, and N-acetyltransferase activity: ydaF_1 (Putative ribosomal N-acetyltransferase YdaF); GCA_000715605_00508 (5-formyltetrahydrofolate cyclo-ligase); speG_1 (Spermidine N(1)-acetyltransferase); GCA_000715605_00874 (Hypothetical protein); GCA_000715605_01132 (Hypothetical protein); GCA_000715605_01133 (Hypothetical protein); GCA_000715605_02446 (Hypothetical protein); GCA_000715605_02447 (Hypothetical protein); GCA_000715605_02448 (Hypothetical protein); irtA_1 (Iron import ATP-binding/permease protein IrtA); GCA_000715605_02450 (Hypothetical protein); GCA_000715605_02451 (Hypothetical protein); GCA_000715605_02452 (Hypothetical protein); acyII (Penicillin acylase 2); iucB_1 (N(6)-hydroxylysine O-acetyltransferase); GCA_000715605_02455 (Hypothetical protein); gdhIV (Glucose 1-dehydrogenase 4); iucD_1 (L-lysine N6-monooxygenase); GCA_000715605_03735 (Hypothetical protein); speG_2 (Spermidine N(1)-acetyltransferase); GCA_000715605_03737 (Hypothetical protein); GCA_000715605_03738 (Hypothetical protein); GCA_000715605_03739 (Hypothetical protein); GCA_000715605_05571 (Hypothetical protein); ydaF_3 (Putative ribosomal N-acetyltransferase YdaF); iucB_2 (N(6)-hydroxylysine O-acetyltransferase); iucA_1 (N(2)-citryl-N(6)-acetyl-N(6)-hydroxylysine synthase); GCA_000715605_06364 (Hypothetical protein); GCA_000715605_06365 (Hypothetical protein); pvdA (L-ornithine N(5)-monooxygenase); iucC (Aerobactin synthase); iucB_3 (N(6)-hydroxylysine O-acetyltransferase); iucD_2 (L-lysine N6-monooxygenase); ddc (L-2,4-diaminobutyrate decarboxylase); GCA_000715605_07398 (Hypothetical protein); GCA_000715605_08549 (Hypothetical protein); GCA_000715605_08550 (Hypothetical protein); GCA_000715605_10114 (Hypothetical protein)
Mixed, incl. Siderophore metabolic process, and Acetyltransferase (GNAT) family: ydaF_1 (Putative ribosomal N-acetyltransferase YdaF); GCA_000715605_00508 (5-formyltetrahydrofolate cyclo-ligase); speG_1 (Spermidine N(1)-acetyltransferase); GCA_000715605_00874 (Hypothetical protein); GCA_000715605_01132 (Hypothetical protein); GCA_000715605_01133 (Hypothetical protein); GCA_000715605_02446 (Hypothetical protein); GCA_000715605_02447 (Hypothetical protein); GCA_000715605_02448 (Hypothetical protein); irtA_1 (Iron import ATP-binding/permease protein IrtA); GCA_000715605_02450 (Hypothetical protein); GCA_000715605_02451 (Hypothetical protein); GCA_000715605_02452 (Hypothetical protein); acyII (Penicillin acylase 2); iucB_1 (N(6)-hydroxylysine O-acetyltransferase); GCA_000715605_02455 (Hypothetical protein); gdhIV (Glucose 1-dehydrogenase 4); iucD_1 (L-lysine N6-monooxygenase); GCA_000715605_05571 (Hypothetical protein); ydaF_3 (Putative ribosomal N-acetyltransferase YdaF); iucB_2 (N(6)-hydroxylysine O-acetyltransferase); iucA_1 (N(2)-citryl-N(6)-acetyl-N(6)-hydroxylysine synthase); GCA_000715605_06364 (Hypothetical protein); GCA_000715605_06365 (Hypothetical protein); pvdA (L-ornithine N(5)-monooxygenase); iucC (Aerobactin synthase); iucB_3 (N(6)-hydroxylysine O-acetyltransferase); iucD_2 (L-lysine N6-monooxygenase); ddc (L-2,4-diaminobutyrate decarboxylase); GCA_000715605_07398 (Hypothetical protein); GCA_000715605_08549 (Hypothetical protein); GCA_000715605_08550 (Hypothetical protein); GCA_000715605_10114 (Hypothetical protein)
Mixed, incl. Siderophore metabolic process, and Penicillin amidase: GCA_000715605_02446 (Hypothetical protein); GCA_000715605_02447 (Hypothetical protein); GCA_000715605_02448 (Hypothetical protein); irtA_1 (Iron import ATP-binding/permease protein IrtA); GCA_000715605_02450 (Hypothetical protein); GCA_000715605_02451 (Hypothetical protein); GCA_000715605_02452 (Hypothetical protein); acyII (Penicillin acylase 2); iucB_1 (N(6)-hydroxylysine O-acetyltransferase); GCA_000715605_02455 (Hypothetical protein); gdhIV (Glucose 1-dehydrogenase 4); iucD_1 (L-lysine N6-monooxygenase); iucB_2 (N(6)-hydroxylysine O-acetyltransferase); iucA_1 (N(2)-citryl-N(6)-acetyl-N(6)-hydroxylysine synthase); pvdA (L-ornithine N(5)-monooxygenase); iucC (Aerobactin synthase); iucB_3 (N(6)-hydroxylysine O-acetyltransferase); iucD_2 (L-lysine N6-monooxygenase); ddc (L-2,4-diaminobutyrate decarboxylase); GCA_000715605_07398 (Hypothetical protein); GCA_000715605_08549 (Hypothetical protein); GCA_000715605_08550 (Hypothetical protein)
Mixed, incl. Siderophore metabolic process, and Penicillin amidase: GCA_000715605_02451 (Hypothetical protein); GCA_000715605_02452 (Hypothetical protein); acyII (Penicillin acylase 2); iucB_1 (N(6)-hydroxylysine O-acetyltransferase); GCA_000715605_02455 (Hypothetical protein); gdhIV (Glucose 1-dehydrogenase 4); iucD_1 (L-lysine N6-monooxygenase); iucB_2 (N(6)-hydroxylysine O-acetyltransferase); iucA_1 (N(2)-citryl-N(6)-acetyl-N(6)-hydroxylysine synthase); pvdA (L-ornithine N(5)-monooxygenase); iucC (Aerobactin synthase); iucB_3 (N(6)-hydroxylysine O-acetyltransferase); iucD_2 (L-lysine N6-monooxygenase); ddc (L-2,4-diaminobutyrate decarboxylase); GCA_000715605_07398 (Hypothetical protein); GCA_000715605_08549 (Hypothetical protein); GCA_000715605_08550 (Hypothetical protein)
